Pathway: C5-Branched dibasic acid metabolism - Sedimenticola thiotaurini
KEGG pathway seds00660
Organism: Sedimenticola thiotaurini (Prokaryotes > Bacteria > other Gammaproteobacteria > Sedimenticola)
Projected from a reference pathway through KEGG orthologs, so not all of it need apply to this organism.
Class: Metabolism > Carbohydrate metabolism

## Isoleucine biosynthesis, pyruvate => 2-oxobutanoate (module M00535, complete in this genome)
(1) Pyruvate => (R)-2-Methylmalate. Acetyl-CoA + Pyruvate + H2O <=> (R)-2-Methylmalate + CoA (R07399, EC 2.3.3.21). Catalysed by (R)-citramalate synthase: AAY24_05875.
(2) (R)-2-Methylmalate <=> 2-Methylmaleate. (R)-2-Methylmalate <=> 2-Methylmaleate + H2O (R03896, EC 4.2.1.35). Catalysed by 3-isopropylmalate/(R)-2-methylmalate dehydratase large subunit: AAY24_06130; 3-isopropylmalate/(R)-2-methylmalate dehydratase small subunit: AAY24_06125.
(3) 2-Methylmaleate <=> D-erythro-3-Methylmalate. 2-Methylmaleate + H2O <=> D-erythro-3-Methylmalate (R03898, EC 4.2.1.35). Catalysed by 3-isopropylmalate/(R)-2-methylmalate dehydratase large subunit: AAY24_06130; 3-isopropylmalate/(R)-2-methylmalate dehydratase small subunit: AAY24_06125.
(4) D-erythro-3-Methylmalate <=> 2-Oxobutanoate. 2-Oxobutanoate + CO2 + NADH + H+ <=> D-erythro-3-Methylmalate + NAD+ (R00994, EC 1.1.1.85). Catalysed by 3-isopropylmalate dehydrogenase: AAY24_06120.

## Further reactions
* Pyruvate => (S)-2-Acetolactate. (S)-2-Acetolactate + CO2 <=> 2 Pyruvate (R00226, EC 2.2.1.6). Catalysed by acetolactate synthase I/II/III large subunit: AAY24_02255, AAY24_07995; acetolactate synthase I/III small subunit: AAY24_07990; acetolactate synthase II small subunit: AAY24_02250.
* Itaconate <=> Itaconyl-CoA. ATP + Itaconate + CoA <=> ADP + Orthophosphate + Itaconyl-CoA (R02404, EC 6.2.1.5). Catalysed by succinyl-CoA synthetase alpha subunit: AAY24_09310; succinyl-CoA synthetase beta subunit: sucC (AAY24_09315).

## Modules complete in this genome
* Isoleucine biosynthesis, pyruvate => 2-oxobutanoate (M00535)
